Phosphatidylcholine biosynthesis in Trachymyrmex septentrionalis

Class: Phospholipid metabolism. Proteins placed by automatic annotation (unreviewed entries).

Other members. Genes: ALC56_08696 (A0A195F8F7)
